Pyridoxal 5'-phosphate biosynthesis in Trematosphaeria pertusa

Class: Cofactor biosynthesis. Proteins placed by automatic annotation (unreviewed entries).

Member: pyridoxal 5'-phosphate synthase (glutamine hydrolyzing) (EC 4.3.3.6). Genes: BU26DRAFT_419558 (A0A6A6ITU5)
  aldehydo-D-ribose 5-phosphate + D-glyceraldehyde 3-phosphate + L-glutamine = pyridoxal 5'-phosphate + L-glutamate + phosphate + 3 H2O + H(+) [RHEA:31507]
